Organism: Davidia involucrata
Source: MapMan bin assignment (PLAZA 5.0)

Genes assigned to this bin (2):
- Dinv11105
- Dinv38467

MapMan bin: Protein homeostasis > ubiquitin-proteasome system > 26S proteasome > 19S regulatory particle > non-ATPase components > regulatory component RPN7
Identifier: 19.2.5.2.2.6
Parent bin: Protein homeostasis > ubiquitin-proteasome system > 26S proteasome > 19S regulatory particle > non-ATPase components
